# Naphthalene degradation - Paracoccus versutus
KEGG pathway pver00626
Organism: Paracoccus versutus (Prokaryotes > Bacteria > Alphaproteobacteria > Paracoccus)
Genes are placed on KEGG's reference pathway by orthology. The organism may not use every step.
Class: Metabolism > Xenobiotics biodegradation and metabolism

Reactions:
  1-Hydroxymethylnaphthalene => 1-Naphthaldehyde. 1-Hydroxymethylnaphthalene + NAD+ <=> 1-Naphthaldehyde + NADH + H+ (R06917, EC 1.1.1.1). Catalysed by S-(hydroxymethyl)glutathione dehydrogenase / alcohol dehydrogenase: E3U25_19930; alcohol dehydrogenase, propanol-preferring: E3U25_07565, adhP (E3U25_17805).
  (2-Naphthyl)methanol => 2-Naphthaldehyde. (2-Naphthyl)methanol + NAD+ <=> 2-Naphthaldehyde + NADH + H+ (R06927, EC 1.1.1.1). Catalysed by S-(hydroxymethyl)glutathione dehydrogenase / alcohol dehydrogenase: E3U25_19930; alcohol dehydrogenase, propanol-preferring: E3U25_07565, adhP.
